Pantothenate/CoA biosynthesis in Methanococcus maripaludis S2

Genome GCF_000011585.1 (Euryarchaeota); 7 of 13 orthologous groups present.

- PanE, Ketopantoate reductase (COG1893; EC 1.1.1.169): MMP_RS03525 (WP_011170616.1, 306 aa)
- GadA, Aspartate 1-decarboxylase (COG0076; EC 4.1.1.11): MMP_RS00755 (WP_011170075.1, 384 aa)
- aPPS, Archaeal pantothenate synthetase (pantoate--beta-alanine ligase, ADP-forming) (COG1701; EC 6.3.2.44): MMP_RS06730 (WP_011171250.1, 253 aa)
- PoK, Archaeal pantoate kinase (COG1829; EC 2.7.1.169): MMP_RS02125 (WP_011170342.1, 290 aa)
- CoaBC, Phosphopantothenoylcysteine synthetase (COG0452; EC 4.1.1.36;EC 6.3.2.5): MMP_RS01130 (WP_011170148.1, 176 aa), MMP_RS08255 (WP_011171550.1, 396 aa)
- CAB4, Phosphopantetheine adenylyltransferase (COG1019; EC 2.7.7.3): MMP_RS05650 (WP_011171037.1, 148 aa)
- CoaE, Dephospho-CoA kinase (COG0237; EC 2.7.1.24): MMP_RS06595 (WP_011171226.1, 183 aa)
Not found in this genome: PanB (COG0413), PanD (COG0853), PanC (COG0414), CoaA (COG1072), PanK (COG5146), CoaD (COG0669)
